One subsystem of EMBL GEMs Nioella nitratireducens SSW136, a genome-scale metabolic model of Nioella nitratireducens SSW136: 127 reactions and 80 genes.
The model file names no subsystems; reactions are grouped by the subsystem or pathway that their identifiers have in BiGG, VMH, KEGG or MetaCyc, so a group may be only a fragment of its pathway.

- (R)-Propane-1,2-diol [periplasm] <=> (R)-Propane-1,2-diol [cytosol]. (R)-Propane-1,2-diol facilitated transport (periplasm), no gene assigned.
- 2-Acyl-sn-glycero-3-phosphoethanolamine (n-C12:0) [periplasm] => 2-Acyl-sn-glycero-3-phosphoethanolamine (n-C12:0) [cytosol]. 2-Acyl-sn-glycero-3-phosphoethanolamine (n-C12:0) transporter via facilitated diffusion (periplasm), no gene assigned.
- 2-Acyl-sn-glycero-3-phosphoethanolamine (n-C14:0) [periplasm] => 2-Acyl-sn-glycero-3-phosphoethanolamine (n-C14:0) [cytosol]. 2-Acyl-sn-glycero-3-phosphoethanolamine (n-C14:0) transporter via facilitated diffusion (periplasm), no gene assigned.
- 2-Acyl-sn-glycero-3-phosphoethanolamine (n-C14:1) [periplasm] => 2-Acyl-sn-glycero-3-phosphoethanolamine (n-C14:1) [cytosol]. 2-Acyl-sn-glycero-3-phosphoethanolamine (n-C14:1) transporter via facilitated diffusion (periplasm), no gene assigned.
- 2-Acyl-sn-glycero-3-phosphoethanolamine (n-C16:1) [periplasm] => 2-Acyl-sn-glycero-3-phosphoethanolamine (n-C16:1) [cytosol]. 2-Acyl-sn-glycero-3-phosphoethanolamine (n-C16:1) transporter via facilitated diffusion (periplasm), no gene assigned.
- 2-Acyl-sn-glycero-3-phosphoethanolamine (n-C18:1) [periplasm] => 2-Acyl-sn-glycero-3-phosphoethanolamine (n-C18:1) [cytosol]. 2-Acyl-sn-glycero-3-phosphoethanolamine (n-C18:1) transporter via facilitated diffusion (periplasm), no gene assigned.
- H+ [periplasm] + 2-Dehydro-D-gluconate [periplasm] => H+ [cytosol] + 2-Dehydro-D-gluconate [cytosol]. 2DHGLCNkt tpp, no gene assigned.
- 3,4-Dihydroxy-trans-cinnamate [periplasm] <=> 3,4-Dihydroxy-trans-cinnamate [cytosol]. DHCINM transport via diffusion   periplasm, no gene assigned.
- H+ [periplasm] + 3-Methylbutanoic acid [periplasm] => H+ [cytosol] + 3-Methylbutanoic acid [cytosol]. H+/Isovalerate symport (periplasm), encoded by WP_071673856.1.
- Sodium [periplasm] + 3-Methylbutanoic acid [periplasm] => Sodium [cytosol] + 3-Methylbutanoic acid [cytosol]. Na+/Isovalerate symport (periplasm), encoded by WP_071673856.1.
- H+ [periplasm] + 4-Hydroxybenzaldehyde [periplasm] => H+ [cytosol] + 4-Hydroxybenzaldehyde [cytosol]. 4-hydroxybenzoaldehyde transport in via proton symport  (periplasm), no gene assigned.
- H+ [periplasm] + 4-Hydroxyphenylacetate [periplasm] => H+ [cytosol] + 4-Hydroxyphenylacetate [cytosol]. 4 hydroxyphenylacetate transport in via proton symport periplasm, encoded by WP_071673514.1.
- Acetate [periplasm] + H+ [periplasm] <=> Acetate [cytosol] + H+ [cytosol]. Acetate reversible transport via proton symport (periplasm), encoded by WP_071673856.1.
- Acetate [periplasm] + Sodium [periplasm] <=> Acetate [cytosol] + Sodium [cytosol]. Na+/Acetate symport (periplasm), encoded by WP_071673856.1.
- Adenosine [periplasm] + H+ [periplasm] <=> Adenosine [cytosol] + H+ [cytosol]. Adenosine transport in via proton symport (periplasm), no gene assigned.
- ATP [cytosol] + H2O [cytosol] + D-Alanyl-D-alanine [periplasm] => ADP [cytosol] + D-Alanyl-D-alanine [cytosol] + H+ [cytosol] + Phosphate [cytosol]. D-alanyl-D-alanine (DalaDala) transport via ABC system (periplasm), encoded by (WP_071672718.1 and WP_071672722.1 and WP_071673498.1 and WP_071673500.1 and WP_071673501.1) or (WP_071672719.1 and WP_071672722.1 and WP_071673498.1 and WP_071673501.1 and WP_084668035.1) or (WP_071672722.1 and WP_071673498.1 and WP_071673500.1 and WP_071673501.1 and WP_084668035.1) or (WP_071673498.1 and WP_071673499.1 and WP_071675909.1 and WP_071675914.1 and WP_084668035.1).
- Arsenite [cytosol] + Sodium [periplasm] => Sodium [cytosol] + Arsenite [periplasm]. Arsenite transporter via sodium antiport (periplasm), encoded by WP_071675243.1.
- ATP [cytosol] + H2O [cytosol] + L-Aspartate [periplasm] => ADP [cytosol] + L-Aspartate [cytosol] + H+ [cytosol] + Phosphate [cytosol]. L-aspartate transport via ABC system (periplasm) (EC 3.6.3.21), encoded by WP_071673058.1 and WP_071673059.1 and WP_071673060.1 and WP_071673061.1.
- H+ [periplasm] + Butanol [periplasm] <=> H+ [cytosol] + Butanol [cytosol]. Butanol transport via proton symport (periplasm), no gene assigned.
- ATP [cytosol] + H2O [cytosol] + Butanesulfonate [periplasm] => ADP [cytosol] + Butanesulfonate [cytosol] + H+ [cytosol] + Phosphate [cytosol]. Butanesulfonate transport via ABC system (periplasm), encoded by WP_071673972.1 and WP_071673973.1 and WP_071673974.1.
- Butyrate (n-C4:0) [periplasm] + H+ [periplasm] <=> Butyrate (n-C4:0) [cytosol] + H+ [cytosol]. Butyrate transport via proton symport, reversible (periplasm), encoded by WP_071673856.1.
- Butyrate (n-C4:0) [periplasm] + Sodium [periplasm] => Butyrate (n-C4:0) [cytosol] + Sodium [cytosol]. Butyrate transport via sodium symport (periplasm), encoded by WP_071673856.1.
- ATP [cytosol] + H2O [cytosol] + Cys-Gly [periplasm] => ADP [cytosol] + Cys-Gly [cytosol] + H+ [cytosol] + Phosphate [cytosol]. L-Cysteinylglycine (Cys-Gly) transport via ABC system (periplasm), encoded by (WP_071672718.1 and WP_071672722.1 and WP_071673498.1 and WP_071673500.1 and WP_071673501.1) or (WP_071672719.1 and WP_071672722.1 and WP_071673498.1 and WP_071673501.1 and WP_084668035.1) or (WP_071672722.1 and WP_071673498.1 and WP_071673500.1 and WP_071673501.1 and WP_084668035.1).
- CO2 [periplasm] <=> CO2 [cytosol]. CO2 transporter via diffusion (periplasm), spontaneous (no gene).
- L-Cysteine [cytosol] => L-Cysteine [periplasm]. L-cysteine export via facilitated transport, encoded by WP_071675062.1 or WP_071675367.1.
- Cytidine [periplasm] + H+ [periplasm] <=> Cytidine [cytosol] + H+ [cytosol]. Cytidine transport in via proton symport (periplasm), no gene assigned.
- D-Alanine [periplasm] + H+ [periplasm] => D-Alanine [cytosol] + H+ [cytosol]. D-alanine transport in via proton symport (periplasm), no gene assigned.
- H+ [periplasm] + D-Lactate [periplasm] <=> H+ [cytosol] + D-Lactate [cytosol]. D-lactate transport via proton symport (periplasm), encoded by WP_071675043.1.
- H+ [periplasm] + 1-deoxy-D-xylulose [periplasm] => 1-deoxy-D-xylulose [cytosol] + H+ [cytosol]. 1-deoxy-d-xyluose transport, no gene assigned.
- ATP [cytosol] + H2O [cytosol] + Ethanesulfonate [periplasm] => ADP [cytosol] + Ethanesulfonate [cytosol] + H+ [cytosol] + Phosphate [cytosol]. Ethanesulfonate transport via ABC system (periplasm), encoded by WP_071673972.1 and WP_071673973.1 and WP_071673974.1.
- Ethanol [periplasm] <=> Ethanol [cytosol]. Ethanol reversible transport via diffusion (periplasm), spontaneous (no gene).
- ATP [cytosol] + Enterochelin [cytosol] + H2O [cytosol] => ADP [cytosol] + H+ [cytosol] + Phosphate [cytosol] + Enterochelin [periplasm]. Enterochelin transport2 via ABC system periplasm, encoded by WP_071673807.1.
- Ferulate [periplasm] <=> Ferulate [cytosol]. Ferulate transport via diffusion   periplasm, no gene assigned.
- D-Fructuronate [periplasm] + H+ [periplasm] <=> D-Fructuronate [cytosol] + H+ [cytosol]. D-fructuronate transport via proton symport, reversible (periplasm), no gene assigned.
- ATP [cytosol] + H2O [cytosol] + Sn-Glycero-3-phosphocholine [periplasm] => ADP [cytosol] + Sn-Glycero-3-phosphocholine [cytosol] + H+ [cytosol] + Phosphate [cytosol]. Sn-glycerol-3-phosphocholine transport via ABC system (periplasm), encoded by (WP_071673356.1 and WP_071673420.1 and WP_071673421.1 and WP_071673422.1) or (WP_071673419.1 and WP_071673420.1 and WP_071673421.1 and WP_071673422.1).
- ATP [cytosol] + H2O [cytosol] + Sn-Glycero-3-phosphoethanolamine [periplasm] => ADP [cytosol] + Sn-Glycero-3-phosphoethanolamine [cytosol] + H+ [cytosol] + Phosphate [cytosol]. Sn-glycerol-3-phosphoethanolamine transport via ABC system (periplasm), encoded by (WP_071673356.1 and WP_071673420.1 and WP_071673421.1 and WP_071673422.1) or (WP_071673419.1 and WP_071673420.1 and WP_071673421.1 and WP_071673422.1).
- ATP [cytosol] + H2O [cytosol] + Glycerophosphoglycerol [periplasm] => ADP [cytosol] + Glycerophosphoglycerol [cytosol] + H+ [cytosol] + Phosphate [cytosol]. Sn-glycerol-3-phosphoglycerol transport via ABC system (periplasm), encoded by (WP_071673356.1 and WP_071673420.1 and WP_071673421.1 and WP_071673422.1) or (WP_071673419.1 and WP_071673420.1 and WP_071673421.1 and WP_071673422.1).
- ATP [cytosol] + H2O [cytosol] + Sn-Glycero-3-phospho-1-inositol [periplasm] => ADP [cytosol] + Sn-Glycero-3-phospho-1-inositol [cytosol] + H+ [cytosol] + Phosphate [cytosol]. Sn-glycerol-3-phosphoethanolamine transport via ABC system (periplasm), encoded by (WP_071673356.1 and WP_071673420.1 and WP_071673421.1 and WP_071673422.1) or (WP_071673419.1 and WP_071673420.1 and WP_071673421.1 and WP_071673422.1).
- ATP [cytosol] + H2O [cytosol] + Glycerophosphoserine [periplasm] => ADP [cytosol] + Glycerophosphoserine [cytosol] + H+ [cytosol] + Phosphate [cytosol]. Sn-glycerol-3-phosphoserine transport via ABC system (periplasm), encoded by (WP_071673356.1 and WP_071673420.1 and WP_071673421.1 and WP_071673422.1) or (WP_071673419.1 and WP_071673420.1 and WP_071673421.1 and WP_071673422.1).
- D-Galactose [periplasm] + H+ [periplasm] => D-Galactose [cytosol] + H+ [cytosol]. D-galactose transport in via proton symport (periplasm), encoded by WP_071675191.1.
- D-Galacturonate [periplasm] + H+ [periplasm] <=> D-Galacturonate [cytosol] + H+ [cytosol]. D-galacturonate transport via proton symport, reversible (periplasm), no gene assigned.
- D-Glucose [periplasm] + H+ [periplasm] => D-Glucose [cytosol] + H+ [cytosol]. D-glucose transport in via proton symport (periplasm), encoded by WP_071675191.1.
- D-Glucuronate [periplasm] + H+ [periplasm] <=> D-Glucuronate [cytosol] + H+ [cytosol]. D-glucuronate transport via proton symport, reversible (periplasm), no gene assigned.
- ATP [cytosol] + H2O [cytosol] + L-Glutamate [periplasm] => ADP [cytosol] + L-Glutamate [cytosol] + H+ [cytosol] + Phosphate [cytosol]. L-glutamate transport via ABC system (periplasm) (EC 3.6.3.21), encoded by WP_071673058.1 and WP_071673059.1 and WP_071673060.1 and WP_071673061.1.
- ATP [cytosol] + H2O [cytosol] + Glycerol 2-phosphate [periplasm] => ADP [cytosol] + Glycerol 2-phosphate [cytosol] + H+ [cytosol] + Phosphate [cytosol]. Sn-Glycerol 2-phosphate transport via ABC system (periplasm), encoded by (WP_071673356.1 and WP_071673420.1 and WP_071673421.1 and WP_071673422.1) or (WP_071673419.1 and WP_071673420.1 and WP_071673421.1 and WP_071673422.1).
- ATP [cytosol] + H2O [cytosol] + Glycerol 3-phosphate [periplasm] => ADP [cytosol] + Glycerol 3-phosphate [cytosol] + H+ [cytosol] + Phosphate [cytosol]. Sn-Glycerol 3-phosphate transport via ABC system (periplasm) (EC 3.6.3.20), encoded by (WP_071673356.1 and WP_071673420.1 and WP_071673421.1 and WP_071673422.1) or (WP_071673419.1 and WP_071673420.1 and WP_071673421.1 and WP_071673422.1).
- Glycolate [periplasm] + H+ [periplasm] <=> Glycolate [cytosol] + H+ [cytosol]. Glycolate transport via proton symport, reversible (periplasm), encoded by WP_071675043.1.
- Glycerol [cytosol] <=> Glycerol [periplasm]. Glycerol transport via channel (periplasm), spontaneous (no gene).
- Guanosine [periplasm] + H+ [periplasm] => Guanosine [cytosol] + H+ [cytosol]. Guanosine transport in via proton symport (periplasm), no gene assigned.
- Guanine [periplasm] <=> Guanine [cytosol]. Guanine transport via diffusion (periplasm), no gene assigned.
- H2O [periplasm] <=> H2O [cytosol]. H2O transport via diffusion (periplasm), spontaneous (no gene).
- H2 [periplasm] <=> H2 [cytosol]. Hydrogen transport diffusion (periplasm), spontaneous (no gene).
- 3-hydroxycinnamic acid [periplasm] + H+ [periplasm] <=> 3-hydroxycinnamic acid [cytosol] + H+ [cytosol]. 3-hydroxycinnamic acid transport via proton symport, reversible (periplasm), encoded by WP_071672535.1.
- H+ [periplasm] + Hexanoate (n-C6:0) [periplasm] <=> H+ [cytosol] + Hexanoate (n-C6:0) [cytosol]. Hexanoate transport via proton symport, reversible (periplasm), no gene assigned.
- ATP [cytosol] + H2O [cytosol] + L-Histidine [periplasm] => ADP [cytosol] + H+ [cytosol] + L-Histidine [cytosol] + Phosphate [cytosol]. L-histidine transport via ABC system (periplasm) (EC 3.6.3.21), encoded by (WP_071673952.1 and WP_071673958.1) or (WP_071673058.1 and WP_071673059.1 and WP_071673060.1 and WP_071673061.1) or (WP_071673327.1 and WP_071673328.1 and WP_071673334.1 and WP_071673335.1 and WP_084667856.1).
- Hypoxanthine [periplasm] <=> Hypoxanthine [cytosol]. Hypoxanthine transport (periplasm), no gene assigned.
- ATP [cytosol] + H2O [cytosol] + L-Isoleucine [periplasm] => ADP [cytosol] + H+ [cytosol] + L-Isoleucine [cytosol] + Phosphate [cytosol]. L-isoleucine transport via ABC system (periplasm), encoded by (WP_071673058.1 and WP_071673059.1 and WP_071673060.1 and WP_071673061.1) or (WP_071674024.1 and WP_071674363.1 and WP_071674368.1 and WP_071675895.1 and WP_071675896.1).
- ATP [cytosol] + H2O [cytosol] + Isethionic acid [periplasm] => ADP [cytosol] + H+ [cytosol] + Isethionic acid [cytosol] + Phosphate [cytosol]. Isethionate transport via ABC system (periplasm), encoded by WP_071673972.1 and WP_071673973.1 and WP_071673974.1.
- ATP [cytosol] + H2O [cytosol] + KDO(2)-lipid IV(A) [cytosol] => ADP [cytosol] + H+ [cytosol] + Phosphate [cytosol] + KDO(2)-lipid IV(A) [periplasm]. KDO(2)-lipid IV A transport via ABC system (periplasm), encoded by WP_071673458.1 or WP_071674033.1 or WP_084667804.1.
- L-alanine-D-glutamate [periplasm] + H+ [periplasm] => L-alanine-D-glutamate [cytosol] + H+ [cytosol]. L-alanyl-D-glutamate transport in via proton symport (periplasm), no gene assigned.
- ATP [cytosol] + H2O [cytosol] + L-Leucine [periplasm] => ADP [cytosol] + H+ [cytosol] + L-Leucine [cytosol] + Phosphate [cytosol]. L-leucine transport via ABC system (periplasm), encoded by (WP_071673058.1 and WP_071673059.1 and WP_071673060.1 and WP_071673061.1) or (WP_071674364.1 and WP_071674366.1 and WP_071675893.1 and WP_084667856.1) or (WP_071673327.1 and WP_071673328.1 and WP_071673334.1 and WP_071673335.1 and WP_084667856.1) or (WP_071674024.1 and WP_071674363.1 and WP_071674368.1 and WP_071675895.1 and WP_071675896.1).
- Methanol [periplasm] <=> Methanol [cytosol]. Methanol reversible transport via diffusion (periplasm), spontaneous (no gene).
- H+ [periplasm] + Mn2+ [periplasm] => H+ [cytosol] + Mn2+ [cytosol]. Manganese (Mn+2) transport in via proton symport (periplasm), encoded by WP_071673107.1.
- ATP [cytosol] + H2O [cytosol] + Methanesulfonate [periplasm] => ADP [cytosol] + H+ [cytosol] + Methanesulfonate [cytosol] + Phosphate [cytosol]. Methanesulfonate transport via ABC system (periplasm), encoded by WP_071673972.1 and WP_071673973.1 and WP_071673974.1.
- H+ [periplasm] + Nitrate [periplasm] => H+ [cytosol] + Nitrate [cytosol]. Nitrate transport in via proton symport (periplasm), encoded by WP_071675170.1.
- Formate [cytosol] + Oxalate [periplasm] <=> Oxalate [cytosol] + Formate [periplasm]. Oxalate:Formate antiporter (periplasm), encoded by WP_071673439.1.
- ATP [cytosol] + H2O [cytosol] + 1,2-didodecanoyl-sn-glycerol 3-phosphate [cytosol] => ADP [cytosol] + H+ [cytosol] + Phosphate [cytosol] + 1,2-didodecanoyl-sn-glycerol 3-phosphate [periplasm]. Phosphatidate transport via ABC system (n-C12:0, periplasm), encoded by WP_071673458.1 or WP_071674033.1 or WP_084667804.1.
- ATP [cytosol] + H2O [cytosol] + 1,2-ditetradecanoyl-sn-glycerol 3-phosphate [cytosol] => ADP [cytosol] + H+ [cytosol] + Phosphate [cytosol] + 1,2-ditetradecanoyl-sn-glycerol 3-phosphate [periplasm]. Phosphatidate transport via ABC system (n-C14:0, periplasm), encoded by WP_071673458.1 or WP_071674033.1 or WP_084667804.1.
- ATP [cytosol] + H2O [cytosol] + 1,2-ditetradec-7-enoyl-sn-glycerol 3-phosphate [cytosol] => ADP [cytosol] + H+ [cytosol] + Phosphate [cytosol] + 1,2-ditetradec-7-enoyl-sn-glycerol 3-phosphate [periplasm]. Phosphatidate transport via ABC system (n-C14:1, periplasm), encoded by WP_071673458.1 or WP_071674033.1 or WP_084667804.1.
- ATP [cytosol] + H2O [cytosol] + 1,2-dihexadecanoyl-sn-glycerol 3-phosphate [cytosol] => ADP [cytosol] + H+ [cytosol] + Phosphate [cytosol] + 1,2-dihexadecanoyl-sn-glycerol 3-phosphate [periplasm]. Phosphatidate transport via ABC system (n-C16:0, periplasm), encoded by WP_071673458.1 or WP_071674033.1 or WP_084667804.1.
- ATP [cytosol] + H2O [cytosol] + 1,2-dihexadec-9-enoyl-sn-glycerol 3-phosphate [cytosol] => ADP [cytosol] + H+ [cytosol] + Phosphate [cytosol] + 1,2-dihexadec-9-enoyl-sn-glycerol 3-phosphate [periplasm]. Phosphatidate transport via ABC system (n-C16:1, periplasm), encoded by WP_071673458.1 or WP_071674033.1 or WP_084667804.1.
- ATP [cytosol] + H2O [cytosol] + 1,2-dioctadecanoyl-sn-glycerol 3-phosphate [cytosol] => ADP [cytosol] + H+ [cytosol] + Phosphate [cytosol] + 1,2-dioctadecanoyl-sn-glycerol 3-phosphate [periplasm]. Phosphatidate transport via ABC system (n-C18:0, periplasm), encoded by WP_071673458.1 or WP_071674033.1 or WP_084667804.1.
- ATP [cytosol] + H2O [cytosol] + 1,2-dioctadec-11-enoyl-sn-glycerol 3-phosphate [cytosol] => ADP [cytosol] + H+ [cytosol] + Phosphate [cytosol] + 1,2-dioctadec-11-enoyl-sn-glycerol 3-phosphate [periplasm]. Phosphatidate transport via ABC system (n-C18:1, periplasm), encoded by WP_071673458.1 or WP_071674033.1 or WP_084667804.1.
- Sodium [periplasm] + Phenylacetic acid [periplasm] <=> Sodium [cytosol] + Phenylacetic acid [cytosol]. Phenylacetic acid transport via sodium symport MSF, no gene assigned.
- ATP [cytosol] + H2O [cytosol] + Phosphatidylethanolamine (didodecanoyl, n-C12:0) [cytosol] => ADP [cytosol] + H+ [cytosol] + Phosphate [cytosol] + Phosphatidylethanolamine (didodecanoyl, n-C12:0) [periplasm]. Phosphatidylethanolamine transport via ABC system (n-C12:0, periplasm), encoded by WP_071673458.1 or WP_071674033.1 or WP_071675480.1 or WP_084667804.1.
- ATP [cytosol] + H2O [cytosol] + Phosphatidylethanolamine (ditetradecanoyl, n-C14:0) [cytosol] => ADP [cytosol] + H+ [cytosol] + Phosphate [cytosol] + Phosphatidylethanolamine (ditetradecanoyl, n-C14:0) [periplasm]. Phosphatidylethanolamine transport via ABC system (n-C14:0, periplasm), encoded by WP_071673458.1 or WP_071674033.1 or WP_084667804.1.
- ATP [cytosol] + H2O [cytosol] + Phosphatidylethanolamine (ditetradec-7-enoyl, n-C14:1) [cytosol] => ADP [cytosol] + H+ [cytosol] + Phosphate [cytosol] + Phosphatidylethanolamine (ditetradec-7-enoyl, n-C14:1) [periplasm]. Phosphatidylethanolamine transport via ABC system (n-C14:1, periplasm), encoded by WP_071673458.1 or WP_071674033.1 or WP_084667804.1.
- ATP [cytosol] + H2O [cytosol] + Phosphatidylethanolamine (dihexadecanoyl, n-C16:0) [cytosol] => ADP [cytosol] + H+ [cytosol] + Phosphate [cytosol] + Phosphatidylethanolamine (dihexadecanoyl, n-C16:0) [periplasm]. Phosphatidylethanolamine transport via ABC system (n-C16:0, periplasm), encoded by WP_071673458.1 or WP_071674033.1 or WP_071675480.1 or WP_084667804.1.
- ATP [cytosol] + H2O [cytosol] + Phosphatidylethanolamine (dihexadec-9enoyl, n-C16:1) [cytosol] => ADP [cytosol] + H+ [cytosol] + Phosphate [cytosol] + Phosphatidylethanolamine (dihexadec-9enoyl, n-C16:1) [periplasm]. Phosphatidylethanolamine transport via ABC system (n-C16:1, periplasm), encoded by WP_071673458.1 or WP_071674033.1 or WP_071675480.1 or WP_084667804.1.
- ATP [cytosol] + H2O [cytosol] + Phosphatidylethanolamine (dioctadecanoyl, n-C18:0) [cytosol] => ADP [cytosol] + H+ [cytosol] + Phosphate [cytosol] + Phosphatidylethanolamine (dioctadecanoyl, n-C18:0) [periplasm]. Phosphatidylethanolamine transport via ABC system (n-C18:0, periplasm), encoded by WP_071673458.1 or WP_071674033.1 or WP_071675480.1 or WP_084667804.1.
- ATP [cytosol] + H2O [cytosol] + Phosphatidylethanolamine (dioctadec-11-enoyl, n-C18:1) [cytosol] => ADP [cytosol] + H+ [cytosol] + Phosphate [cytosol] + Phosphatidylethanolamine (dioctadec-11-enoyl, n-C18:1) [periplasm]. Phosphatidylethanolamine transport via ABC system (n-C18:1, periplasm), encoded by WP_071673458.1 or WP_071674033.1 or WP_071675480.1 or WP_084667804.1.
- ATP [cytosol] + H2O [cytosol] + Phosphatidylglycerol (didodecanoyl, n-C12:0) [cytosol] => ADP [cytosol] + H+ [cytosol] + Phosphate [cytosol] + Phosphatidylglycerol (didodecanoyl, n-C12:0) [periplasm]. Phosphatidylglycerol transport via ABC system (n-C12:0, periplasm), encoded by WP_071673458.1 or WP_071674033.1 or WP_084667804.1.
- ATP [cytosol] + H2O [cytosol] + Phosphatidylglycerol (ditetradecanoyl, n-C14:0) [cytosol] => ADP [cytosol] + H+ [cytosol] + Phosphate [cytosol] + Phosphatidylglycerol (ditetradecanoyl, n-C14:0) [periplasm]. Phosphatidylglycerol transport via ABC system (n-C14:0, periplasm), encoded by WP_071673458.1 or WP_071674033.1 or WP_084667804.1.
- ATP [cytosol] + H2O [cytosol] + Phosphatidylglycerol (ditetradec-7-enoyl, n-C14:1) [cytosol] => ADP [cytosol] + H+ [cytosol] + Phosphate [cytosol] + Phosphatidylglycerol (ditetradec-7-enoyl, n-C14:1) [periplasm]. Phosphatidylglycerol transport via ABC system (n-C14:1, periplasm), encoded by WP_071673458.1 or WP_071674033.1 or WP_084667804.1.
- ATP [cytosol] + H2O [cytosol] + Phosphatidylglycerol (dihexadecanoyl, n-C16:0) [cytosol] => ADP [cytosol] + H+ [cytosol] + Phosphate [cytosol] + Phosphatidylglycerol (dihexadecanoyl, n-C16:0) [periplasm]. Phosphatidylglycerol transport via ABC system (n-C16:0, periplasm), encoded by WP_071673458.1 or WP_071674033.1 or WP_084667804.1.
- ATP [cytosol] + H2O [cytosol] + Phosphatidylglycerol (dihexadec-9-enoyl, n-C16:1) [cytosol] => ADP [cytosol] + H+ [cytosol] + Phosphate [cytosol] + Phosphatidylglycerol (dihexadec-9-enoyl, n-C16:1) [periplasm]. Phosphatidylglycerol transport via ABC system (n-C16:1, periplasm), encoded by WP_071673458.1 or WP_071674033.1 or WP_084667804.1.
- ATP [cytosol] + H2O [cytosol] + Phosphatidylglycerol (dioctadecanoyl, n-C18:0) [cytosol] => ADP [cytosol] + H+ [cytosol] + Phosphate [cytosol] + Phosphatidylglycerol (dioctadecanoyl, n-C18:0) [periplasm]. Phosphatidylglycerol transport via ABC system (n-C18:0, periplasm), encoded by WP_071673458.1 or WP_071674033.1 or WP_084667804.1.
- ATP [cytosol] + H2O [cytosol] + Phosphatidylglycerol (dioctadec-11-enoyl, n-C18:1) [cytosol] => ADP [cytosol] + H+ [cytosol] + Phosphate [cytosol] + Phosphatidylglycerol (dioctadec-11-enoyl, n-C18:1) [periplasm]. Phosphatidylglycerol transport via ABC system (n-C18:1, periplasm), encoded by WP_071673458.1 or WP_071674033.1 or WP_084667804.1.
- ATP [cytosol] + H2O [cytosol] + Phosphatidylglycerophosphate (didodecanoyl, n-C12:0) [cytosol] => ADP [cytosol] + H+ [cytosol] + Phosphate [cytosol] + Phosphatidylglycerophosphate (didodecanoyl, n-C12:0) [periplasm]. Phosphatidylglycerophosphate transport via ABC system (n-C12:0, periplasm), encoded by WP_071673458.1 or WP_071674033.1 or WP_071675480.1 or WP_084667804.1.
- ATP [cytosol] + H2O [cytosol] + Phosphatidylglycerophosphate (ditetradecanoyl, n-C14:0) [cytosol] => ADP [cytosol] + H+ [cytosol] + Phosphate [cytosol] + Phosphatidylglycerophosphate (ditetradecanoyl, n-C14:0) [periplasm]. Phosphatidylglycerophosphate transport via ABC system (n-C14:0, periplasm), encoded by WP_071673458.1 or WP_071674033.1 or WP_084667804.1.
- ATP [cytosol] + H2O [cytosol] + Phosphatidylglycerophosphate (ditetradec-7-enoyl, n-C14:1) [cytosol] => ADP [cytosol] + H+ [cytosol] + Phosphate [cytosol] + Phosphatidylglycerophosphate (ditetradec-7-enoyl, n-C14:1) [periplasm]. Phosphatidylglycerophosphate transport via ABC system (n-C14:1, periplasm), encoded by WP_071673458.1 or WP_071674033.1 or WP_084667804.1.
- ATP [cytosol] + H2O [cytosol] + Phosphatidylglycerophosphate (dihexadecanoyl, n-C16:0) [cytosol] => ADP [cytosol] + H+ [cytosol] + Phosphate [cytosol] + Phosphatidylglycerophosphate (dihexadecanoyl, n-C16:0) [periplasm]. Phosphatidylglycerophosphate transport via ABC system (n-C16:0, periplasm), encoded by WP_071673458.1 or WP_071674033.1 or WP_071675480.1 or WP_084667804.1.
- ATP [cytosol] + H2O [cytosol] + Phosphatidylglycerophosphate (dihexadec-9-enoyl, n-C16:1) [cytosol] => ADP [cytosol] + H+ [cytosol] + Phosphate [cytosol] + Phosphatidylglycerophosphate (dihexadec-9-enoyl, n-C16:1) [periplasm]. Phosphatidylglycerophosphate transport via ABC system (n-C16:1, periplasm), encoded by WP_071673458.1 or WP_071674033.1 or WP_071675480.1 or WP_084667804.1.
- ATP [cytosol] + H2O [cytosol] + Phosphatidylglycerophosphate (dioctadecanoyl, n-C18:0) [cytosol] => ADP [cytosol] + H+ [cytosol] + Phosphate [cytosol] + Phosphatidylglycerophosphate (dioctadecanoyl, n-C18:0) [periplasm]. Phosphatidylglycerophosphate transport via ABC system (n-C18:0, periplasm), encoded by WP_071673458.1 or WP_071674033.1 or WP_071675480.1 or WP_084667804.1.
- ATP [cytosol] + H2O [cytosol] + Phosphatidylglycerophosphate (dioctadec-11-enoyl, n-C18:1) [cytosol] => ADP [cytosol] + H+ [cytosol] + Phosphate [cytosol] + Phosphatidylglycerophosphate (dioctadec-11-enoyl, n-C18:1) [periplasm]. Phosphatidylglycerophosphate transport via ABC system (n-C18:1, periplasm), encoded by WP_071673458.1 or WP_071674033.1 or WP_071675480.1 or WP_084667804.1.
- H+ [periplasm] + Propionate (n-C3:0) [periplasm] => H+ [cytosol] + Propionate (n-C3:0) [cytosol]. H+/Propionate symporter (periplasm), encoded by WP_071673856.1.
- Sodium [periplasm] + Propionate (n-C3:0) [periplasm] => Sodium [cytosol] + Propionate (n-C3:0) [cytosol]. Na+/Propionate symporter (periplasm), encoded by WP_071673856.1.
- ATP [cytosol] + H2O [cytosol] + L-Proline [periplasm] => ADP [cytosol] + H+ [cytosol] + Phosphate [cytosol] + L-Proline [cytosol]. L-proline transport via ABC system (periplasm), encoded by (WP_071673058.1 and WP_071673059.1 and WP_071673060.1 and WP_071673061.1) or (WP_071673327.1 and WP_071673328.1 and WP_071673334.1 and WP_071673335.1 and WP_084667856.1).
- H+ [periplasm] + L-Proline [periplasm] <=> H+ [cytosol] + L-Proline [cytosol]. L-proline reversible transport via proton symport (periplasm), no gene assigned.
- ATP [cytosol] + H2O [cytosol] + L-Prolinylglycine [periplasm] => ADP [cytosol] + H+ [cytosol] + Phosphate [cytosol] + L-Prolinylglycine [cytosol]. L-Prolinylglycine (Pro-Gly) transport via ABC system (periplasm), encoded by (WP_071672718.1 and WP_071672722.1 and WP_071673498.1 and WP_071673500.1 and WP_071673501.1) or (WP_071672719.1 and WP_071672722.1 and WP_071673498.1 and WP_071673501.1 and WP_084668035.1) or (WP_071672722.1 and WP_071673498.1 and WP_071673500.1 and WP_071673501.1 and WP_084668035.1).
- ATP [cytosol] + H2O [cytosol] + Putrescine [periplasm] => ADP [cytosol] + H+ [cytosol] + Phosphate [cytosol] + Putrescine [cytosol]. Putrescine transport via ABC system (periplasm) (EC 3.6.3.31), encoded by WP_071674114.1 or (WP_071673357.1 and WP_071673485.1 and WP_071674005.1 and WP_071674006.1) or (WP_071673357.1 and WP_071674005.1 and WP_071674006.1 and WP_071674008.1) or (WP_071673360.1 and WP_071673538.1 and WP_071673540.1 and WP_071673541.1) or (WP_071673360.1 and WP_071673540.1 and WP_071673541.1 and WP_071673703.1) or (WP_071673540.1 and WP_071673541.1 and WP_071673542.1 and WP_071673703.1) or (WP_071674110.1 and WP_071674111.1 and WP_071674113.1 and WP_071674114.1).
- H+ [periplasm] + Pyruvate [periplasm] <=> H+ [cytosol] + Pyruvate [cytosol]. Pyruvate reversible transport via proton symport (periplasm), encoded by WP_071673856.1.
- Sodium [periplasm] + Pyruvate [periplasm] => Sodium [cytosol] + Pyruvate [cytosol]. Pyruvate transport via sodium symport, encoded by WP_071673856.1.
- ATP [cytosol] + H2O [cytosol] + D-Ribose [periplasm] => ADP [cytosol] + H+ [cytosol] + Phosphate [cytosol] + D-Ribose [cytosol]. D-ribose transport via ABC system (periplasm) (EC 3.6.3.17), encoded by WP_071673566.1.
- ATP [cytosol] + H2O [cytosol] + Salmochelin-S4 [cytosol] => ADP [cytosol] + H+ [cytosol] + Phosphate [cytosol] + Salmochelin-S4 [periplasm]. Salmochelin S4 transport via ABC system periplasm, encoded by WP_071673807.1.
- ATP [cytosol] + H2O [cytosol] + Spermidine [periplasm] => ADP [cytosol] + H+ [cytosol] + Phosphate [cytosol] + Spermidine [cytosol]. Spermidine transport via ABC system (periplasm) (EC 3.6.3.31), encoded by (WP_071673357.1 and WP_071673485.1 and WP_071674005.1 and WP_071674006.1) or (WP_071673357.1 and WP_071674005.1 and WP_071674006.1 and WP_071674008.1) or (WP_071674110.1 and WP_071674111.1 and WP_071674113.1 and WP_071674114.1).
- ATP [cytosol] + H2O [cytosol] + Sulfoacetate [periplasm] => ADP [cytosol] + H+ [cytosol] + Phosphate [cytosol] + Sulfoacetate [cytosol]. Sulfoacetate transport via ABC system (periplasm), no gene assigned.
- ATP [cytosol] + H2O [cytosol] + Taurine [periplasm] => ADP [cytosol] + H+ [cytosol] + Phosphate [cytosol] + Taurine [cytosol]. Taurine transport via ABC system (periplasm) (EC 3.6.3.36), encoded by WP_071673972.1 and WP_071673973.1 and WP_071673974.1.
- Toluene [periplasm] <=> Toluene [cytosol]. Toluene transport via diffusion, no gene assigned.
- H+ [periplasm] + L-Tyrosine [periplasm] <=> H+ [cytosol] + L-Tyrosine [cytosol]. L-tyrosine reversible transport via proton symport (periplasm), encoded by WP_071674053.1.
- H+ [periplasm] + Uridine [periplasm] <=> H+ [cytosol] + Uridine [cytosol]. Uridine transport in via proton symport (periplasm), no gene assigned.
- ATP [cytosol] + H2O [cytosol] + L-Valine [periplasm] => ADP [cytosol] + H+ [cytosol] + Phosphate [cytosol] + L-Valine [cytosol]. L-valine transport via ABC system (periplasm), encoded by (WP_071673058.1 and WP_071673059.1 and WP_071673060.1 and WP_071673061.1) or (WP_071674024.1 and WP_071674363.1 and WP_071674368.1 and WP_071675895.1 and WP_071675896.1).
- ATP [cytosol] + H2O [cytosol] + D-Xylose [periplasm] => ADP [cytosol] + H+ [cytosol] + Phosphate [cytosol] + D-Xylose [cytosol]. D-xylose transport via ABC system (periplasm), encoded by WP_071673846.1 and WP_071673847.1 and WP_071673875.1.
- L-Arabinose [periplasm] + H+ [periplasm] <=> L-Arabinose [cytosol] + H+ [cytosol]. L-arabinose transport via proton symport (periplasm), encoded by WP_071675191.1.
- L-Arabinose [cytosol] + H+ [periplasm] => H+ [cytosol] + L-Arabinose [periplasm]. L-arabinose transport via proton antiport (periplasm), no gene assigned.
- ATP [cytosol] + H2O [cytosol] + L-Arginine [periplasm] => ADP [cytosol] + L-Arginine [cytosol] + H+ [cytosol] + Phosphate [cytosol]. L-arginine transport via ABC system (periplasm) (EC 3.6.3.21), encoded by (WP_071673952.1 and WP_071673958.1) or (WP_071673058.1 and WP_071673059.1 and WP_071673060.1 and WP_071673061.1).
- L-Arginine [cytosol] + H+ [periplasm] => H+ [cytosol] + L-Arginine [periplasm]. L-arginine transport out via proton antiport (cytoplasm to periplasm), encoded by WP_071672763.1.
- H+ [periplasm] + Arsenate [periplasm] <=> Arsenate [cytosol] + H+ [cytosol]. Arsenate reversible transport via symport (periplasm), no gene assigned.
- Arsenate [cytosol] + Sodium [periplasm] => Sodium [cytosol] + Arsenate [periplasm]. Arsenate transporter via sodium antiport (periplasm), encoded by WP_071675243.1.
- H+ [periplasm] + D Arabinose [periplasm] => H+ [cytosol] + D Arabinose [cytosol]. D-arabinose transport via proton symport (periplasm), encoded by WP_071675191.1.
- H+ [periplasm] + D Arabinose [cytosol] => H+ [cytosol] + D Arabinose [periplasm]. D-arabinose transport via proton antiport (periplasm), encoded by WP_071676036.1.
- ATP [cytosol] + Reduced glutathione [cytosol] + H2O [cytosol] => ADP [cytosol] + H+ [cytosol] + Phosphate [cytosol] + Reduced glutathione [periplasm]. Glutathione export via ABC system (cytoplasm to periplasm), no gene assigned.
- ATP [cytosol] + H2O [cytosol] + Reduced glutathione [periplasm] => ADP [cytosol] + Reduced glutathione [cytosol] + H+ [cytosol] + Phosphate [cytosol]. Reduced glutathione via ABC system (periplasm), encoded by WP_071672718.1 and WP_071673155.1 and WP_071673500.1 and WP_071673817.1.
- H+ [cytosol] + Indole [cytosol] => H+ [periplasm] + Indole [periplasm]. Indole transport via proton symport, irreversible (periplasm), encoded by WP_071673307.1 or WP_071675604.1.
- H+ [periplasm] + Indole [periplasm] <=> H+ [cytosol] + Indole [cytosol]. Indole transport via proton symport, reversible (periplasm), no gene assigned.
- ATP [cytosol] + H2O [cytosol] + L-Lysine [periplasm] => ADP [cytosol] + H+ [cytosol] + L-Lysine [cytosol] + Phosphate [cytosol]. L-lysine transport via ABC system (periplasm) (EC 3.6.3.21), encoded by WP_071673952.1 and WP_071673958.1.
- L-Lysine [cytosol] + H+ [periplasm] => H+ [cytosol] + L-Lysine [periplasm]. L-lysine transport out via proton antiport (cytoplasm to periplasm), encoded by WP_071672763.1 or WP_071674557.1.

Genes: WP_071673856.1, WP_071673514.1, WP_071672718.1, WP_071672722.1, WP_071673498.1, WP_071673500.1, WP_071673501.1, WP_071672719.1, WP_084668035.1, WP_071673499.1, WP_071675909.1, WP_071675914.1, WP_071675191.1, WP_071673952.1, WP_071673958.1, WP_071673058.1, WP_071673059.1, WP_071673060.1, WP_071673061.1, WP_071672763.1, WP_071675243.1, WP_071673972.1, WP_071673973.1, WP_071673974.1, WP_071675062.1, WP_071675367.1, WP_071676036.1, WP_071675043.1, WP_071673807.1, WP_071673356.1, WP_071673420.1, WP_071673421.1, WP_071673422.1, WP_071673419.1, WP_071673155.1, WP_071673817.1, WP_071672535.1, WP_071673327.1, WP_071673328.1, WP_071673334.1, WP_071673335.1, WP_084667856.1, WP_071674024.1, WP_071674363.1, WP_071674368.1, WP_071675895.1, WP_071675896.1, WP_071673307.1, WP_071675604.1, WP_071673458.1, WP_071674033.1, WP_084667804.1, WP_071674364.1, WP_071674366.1, WP_071675893.1, WP_071674557.1, WP_071673107.1, WP_071675170.1, WP_071673439.1, WP_071675480.1, WP_071674114.1, WP_071673357.1, WP_071673485.1, WP_071674005.1, WP_071674006.1, WP_071674008.1, WP_071673360.1, WP_071673538.1, WP_071673540.1, WP_071673541.1, WP_071673703.1, WP_071673542.1, WP_071674110.1, WP_071674111.1, WP_071674113.1, WP_071673566.1, WP_071674053.1, WP_071673846.1, WP_071673847.1, WP_071673875.1

Subsystem: Transport, Inner Membrane